Organism: Gymnodinialimonas ceratoperidinii. Proteins placed by automatic annotation (unreviewed entries).

Sub-pathway: heme A from heme O
Step 1 of 1: heme a synthase (EC 1.17.99.9). Genes: ctaA (KYE46_10885, A0A8F6YA06)
  Fe(II)-heme o + 2 A + H2O = Fe(II)-heme a + 2 AH2 [RHEA:63388]

Pathway: heme A biosynthesis (porphyrin-containing compound metabolism) in Gymnodinialimonas ceratoperidinii.
